A KEGG organism pathway
Organism: Hydrogenophaga sp. SNF1 (Prokaryotes > Bacteria > Betaproteobacteria > Hydrogenophaga)
The steps and any description are KEGG's general ones. This genome's genes are matched to them by orthology.

Reaction sequence 1 (genes listed for only part of it):
1) Sulfur-carrier protein => Adenylyl-[sulfur-carrier protein]. Reaction R07459. No gene is listed for this step.
2) Adenylyl-[sulfur-carrier protein] => Thiocarboxy-[sulfur-carrier protein]. Reaction R07461. No gene is listed for this step.
3) New starting compound: Glycine => Iminoglycine. Glycine + Oxygen <=> Iminoglycine + Hydrogen peroxide (R07463, EC 1.4.3.19). Catalysed by glycine oxidase: SOM08_05560.
4) 1-Deoxy-D-xylulose 5-phosphate + Iminoglycine + Thiocarboxy-[sulfur-carrier protein] => 2-[(2R,5Z)-2-Carboxy-4-methylthiazol-5(2H)-ylidene]ethyl phosphate. 1-Deoxy-D-xylulose 5-phosphate + Iminoglycine + Thiocarboxy-[sulfur-carrier protein] <=> 2-[(2R,5Z)-2-Carboxy-4-methylthiazol-5(2H)-ylidene]ethyl phosphate + Sulfur-carrier protein + 2 H2O (R10247, EC 2.8.1.10). Catalysed by thiazole synthase: SOM08_05550.
5) 2-[(2R,5Z)-2-Carboxy-4-methylthiazol-5(2H)-ylidene]ethyl phosphate => 2-(2-Carboxy-4-methylthiazol-5-yl)ethyl phosphate. Reaction R09977. No gene is listed for this step.
6) New starting compound: Aminoimidazole ribotide => 4-Amino-2-methyl-5-(phosphooxymethyl)pyrimidine. Aminoimidazole ribotide + S-Adenosyl-L-methionine <=> 4-Amino-2-methyl-5-(phosphooxymethyl)pyrimidine + 5'-Deoxyadenosine + L-Methionine + Formate + CO (R03472, EC 4.1.99.17). Catalysed by phosphomethylpyrimidine synthase: thiC (SOM08_05565).
7) 4-Amino-2-methyl-5-(phosphooxymethyl)pyrimidine => 4-Amino-5-hydroxymethyl-2-methylpyrimidine diphosphate. ATP + 4-Amino-2-methyl-5-(phosphooxymethyl)pyrimidine <=> ADP + 4-Amino-5-hydroxymethyl-2-methylpyrimidine diphosphate (R04509, EC 2.7.4.7). Catalysed by hydroxymethylpyrimidine/phosphomethylpyrimidine kinase: SOM08_17165, thiD (SOM08_18505).
8) 4-Amino-5-hydroxymethyl-2-methylpyrimidine diphosphate + 2-(2-Carboxy-4-methylthiazol-5-yl)ethyl phosphate => Thiamin monophosphate. Reaction R10712. No gene is listed for this step.
9) Thiamin monophosphate => Thiamin diphosphate. ATP + Thiamin monophosphate <=> ADP + Thiamin diphosphate (R00617, EC 2.7.4.16). Catalysed by thiamine-monophosphate kinase: thiL (SOM08_01700).

Further reactions:
  Thiamin monophosphate => Thiamine. Thiamin monophosphate + H2O <=> Thiamine + Orthophosphate (R02135, EC 3.1.3.100). Catalysed by ribosome biogenesis GTPase / thiamine phosphate phosphatase: rsgA (SOM08_06575).
  4-Amino-5-hydroxymethyl-2-methylpyrimidine => 4-Amino-2-methyl-5-(phosphooxymethyl)pyrimidine. ATP + 4-Amino-5-hydroxymethyl-2-methylpyrimidine <=> ADP + 4-Amino-2-methyl-5-(phosphooxymethyl)pyrimidine (R03471, EC 2.7.1.49). Catalysed by hydroxymethylpyrimidine/phosphomethylpyrimidine kinase: SOM08_17165, thiD.
  Thiamin diphosphate => Thiamin monophosphate. Thiamin diphosphate + H2O <=> Thiamin monophosphate + Orthophosphate (R00615, EC 3.6.1.-). Catalysed by ribosome biogenesis GTPase / thiamine phosphate phosphatase: rsgA.
  Thiamin diphosphate => Thiamin triphosphate. Thiamin diphosphate + ADP <=> Thiamin triphosphate + AMP (R11319, EC 2.7.4.3). Catalysed by adenylate kinase: adk (SOM08_13835).
  D-Glyceraldehyde 3-phosphate + Pyruvate => 1-Deoxy-D-xylulose 5-phosphate. Pyruvate + D-Glyceraldehyde 3-phosphate <=> 1-Deoxy-D-xylulose 5-phosphate + CO2 (R05636, EC 2.2.1.7). Catalysed by 1-deoxy-D-xylulose-5-phosphate synthase: dxs (SOM08_06925).
  [Enzyme]-cysteine + L-Cysteine => [Enzyme]-S-sulfanylcysteine. [Enzyme]-cysteine + L-Cysteine <=> [Enzyme]-S-sulfanylcysteine + L-Alanine (R07460, EC 2.8.1.7). Catalysed by cysteine desulfurase: SOM08_15285.

Compounds on the reference map, across all species:
NAD+; Pyridoxal phosphate; Pyruvate; Glycine; Thiamin diphosphate; L-Tyrosine; L-Cysteine; D-Glyceraldehyde 3-phosphate; Thiamine; Thiamin monophosphate; 4-Amino-5-hydroxymethyl-2-methylpyrimidine; Thiamine acetic acid; Thiamin triphosphate; Aminoimidazole ribotide; 5-(2-Hydroxyethyl)-4-methylthiazole; 4-Methyl-5-(2-phosphooxyethyl)thiazole; 4-Amino-2-methyl-5-(phosphooxymethyl)pyrimidine; 4-Amino-5-hydroxymethyl-2-methylpyrimidine diphosphate; Thiamine aldehyde; 1-Deoxy-D-xylulose 5-phosphate; Iminoglycine; Sulfur-carrier protein; [Enzyme]-cysteine; [Enzyme]-S-sulfanylcysteine; Adenylyl-[sulfur-carrier protein]; Thiocarboxy-[sulfur-carrier protein]; N-Formyl-4-amino-5-aminomethyl-2-methylpyrimidine; 2-[(2R,5Z)-2-Carboxy-4-methylthiazol-5(2H)-ylidene]ethyl phosphate; 2-(2-Carboxy-4-methylthiazol-5-yl)ethyl phosphate; 4-Amino-5-aminomethyl-2-methylpyrimidine; ADP-5-ethyl-4-methylthiazole-2-carboxylate

The pathway described above: Thiamine metabolism - Hydrogenophaga sp. SNF1
KEGG pathway hydr00730
Class: Metabolism > Metabolism of cofactors and vitamins

Related pathways:
  Glycolysis / Gluconeogenesis; Purine metabolism; Glycine, serine and threonine metabolism; Cysteine and methionine metabolism; Phenylalanine, tyrosine and tryptophan biosynthesis; Vitamin B6 metabolism
